Purine salvage in Sulfuriroseicoccus oceanibius T37

Genome GCF_010681825.2 (Verrucomicrobiota); 3 of 5 orthologous groups present.

- XapA, Purine nucleoside phosphorylase (COG0005; EC 2.4.2.1): G3M56_RS09730 (WP_235203370.1, 268 aa), G3M56_RS13695 (WP_164365348.1, 296 aa)
- Apt, Adenine/guanine phosphoribosyltransferases (COG0503; EC 2.4.2.7): G3M56_RS10600 (WP_164362152.1, 178 aa)
- HptA, Hypoxanthine-guanine phosphoribosyltransferase (COG0634; EC 2.4.2.8): G3M56_RS12440 (WP_164364291.1, 180 aa)
Not found in this genome: DeoD (COG0813), Hpt1 (COG2236)
